Peroxisome - Chryseobacterium gambrini
KEGG pathway cgam04146
Organism: Chryseobacterium gambrini (Prokaryotes > Bacteria > Bacteroidota > Chryseobacterium)
Genes are placed on KEGG's reference pathway by orthology. The organism may not use every step.
Only part of this genome's gene assignments is listed here.
Class: Cellular Processes > Transport and catabolism

Peroxisomes are essential organelles that play a key role in redox signalling and lipid homeostasis. They contribute to many crucial metabolic processes such as fatty acid oxidation, biosynthesis of ether lipids and free radical detoxification. The biogenesis of peroxisomes starts with the early peroxins PEX3, PEX16 and PEX19 and proceeds via several steps. The import of membrane proteins into peroxisomes needs PEX19 for recognition, targeting and insertion via docking at PEX3. Matrix proteins in the cytosol are recognized by peroxisomal targeting signals (PTS) and transported to the docking complex at the peroxisomal membrane. Peroxisomes' deficiencies lead to severe and often fatal inherited peroxisomal disorders (PD). PDs are usually classified in two groups. The first group is disorders of peroxisome biogenesis which include Zellweger syndrome, and the second group is single peroxisomal enzyme deficiencies.

## Genes
* PFY09_03065: mevalonate kinase [K00869; EC 2.7.1.36]
* PFY09_12375: hydroxymethylglutaryl-CoA lyase [K01640; EC 4.1.3.4]
* PFY09_19675: long-chain fatty acid--CoA ligase [K01897; EC 6.2.1.3]
* PFY09_12790: superoxide dismutase family protein [K04565; EC 1.15.1.1]
